MapMan bin: Cell cycle organisation > DNA replication > maturation > auxiliary factor (JHS1/DNA2)
Species: Actinidia chinensis
Database: MapMan bin assignment (PLAZA 5.0)
Identifier: 13.2.4.4
Parent bin: Cell cycle organisation > DNA replication > maturation

Genes assigned to this bin (1):
- Actinidia33293
